L-cysteine biosynthesis in Nocardioides humilatus

Class: Amino-acid biosynthesis. Proteins placed by automatic annotation (unreviewed entries).

Sub-pathway: L-cysteine from L-homocysteine and L-serine
Step 1 of 2: cystathionine beta-synthase (EC 4.2.1.22). Genes: F0U44_09665 (A0A5B1LG38)
  L-homocysteine + L-serine = L,L-cystathionine + H2O [RHEA:10112]
